UDP-N-acetyl-alpha-D-glucosamine biosynthesis in Clavibacter michiganensis subsp. michiganensis NCPPB 382

Class: Nucleotide-sugar biosynthesis. Proteins placed by automatic annotation (unreviewed entries).

Sub-pathway: UDP-N-acetyl-alpha-D-glucosamine from N-acetyl-alpha-D-glucosamine 1-phosphate
Step 1 of 1: UDP-N-acetylglucosamine diphosphorylase (EC 2.7.7.23); glucosamine-1-phosphate N-acetyltransferase (EC 2.3.1.157). Genes: glmU (CMM_2275, A5CTC0)
  N-acetyl-alpha-D-glucosamine 1-phosphate + UTP + H(+) = UDP-N-acetyl-alpha-D-glucosamine + diphosphate [RHEA:13509]
  alpha-D-glucosamine 1-phosphate + acetyl-CoA = N-acetyl-alpha-D-glucosamine 1-phosphate + CoA + H(+) [RHEA:13725]
